Pentose phosphate pathway in Helicobacter hepaticus ATCC 51449
Subsystem of AGORA2 Helicobacter hepaticus ATCC 51449, a genome-scale metabolic model of Helicobacter hepaticus ATCC 51449, version 2.01. It holds 7 reactions and 6 genes.
Reactions are grouped by the subsystem they have in other AGORA2 strains.

1. Sedoheptulose 1,7-bisphosphate D-glyceraldehyde-3-phosphate-lyase, EC 4.1.2.13
   Sedoheptulose 1,7-bisphosphate ⇌ Dihydroxyacetone phosphate + D-Erythrose 4-phosphate  (cytoplasm)
   Genes: HH_RS00540

2. Transaldolase, EC 2.2.1.2
   Glyceraldehyde 3-phosphate + Sedoheptulose 7-phosphate ⇌ D-Erythrose 4-phosphate + D-Fructose 6-phosphate  (cytoplasm)
   Genes: HH_RS05525

3. Transketolase, EC 2.2.1.1
   D-Erythrose 4-phosphate + D-xylulose 5-phosphate(2-) ⇌ D-Fructose 6-phosphate + Glyceraldehyde 3-phosphate  (cytoplasm)
   Genes: HH_RS00135

4. Transketolase, EC 2.2.1.1
   alpha-D-Ribose 5-phosphate + D-xylulose 5-phosphate(2-) ⇌ Glyceraldehyde 3-phosphate + Sedoheptulose 7-phosphate  (cytoplasm)
   Genes: HH_RS00135

5. Phosphoribosylpyrophosphate Synthetase, EC 2.7.6.1
   ATP + alpha-D-Ribose 5-phosphate ⇌ AMP + H+ + 5-Phospho-alpha-D-ribose 1-diphosphate  (cytoplasm)
   Genes: HH_RS07455

6. Ribose-5-Phosphate Isomerase, EC 5.3.1.6
   alpha-D-Ribose 5-phosphate ⇌ D-ribulose 5-phosphate(2-)  (cytoplasm)
   Genes: HH_RS06615

7. Ribulose 5-Phosphate 3-Epimerase, EC 5.1.3.1
   D-ribulose 5-phosphate(2-) ⇌ D-xylulose 5-phosphate(2-)  (cytoplasm)
   Genes: HH_RS06505

Genes: HH_RS00540, HH_RS07455, HH_RS06505, HH_RS06615, HH_RS05525, HH_RS00135